Organism: Treponema pedis str. T A4. Proteins placed by automatic annotation (unreviewed entries).

Sub-pathway: alpha-ribazole from 5,6-dimethylbenzimidazole
Step 1 of 2: nicotinate-nucleotide--dimethylbenzimidazole phosphoribosyltransferase (EC 2.4.2.21). Genes: cobT (TPE_1862, S6A4C8)
  5,6-dimethylbenzimidazole + nicotinate beta-D-ribonucleotide = alpha-ribazole 5'-phosphate + nicotinate + H(+) [RHEA:11196]

Pathway: alpha-ribazole biosynthesis (nucleoside biosynthesis) in Treponema pedis str. T A4.
